# Cysteine and methionine metabolism - Eubacterium maltosivorans
KEGG pathway emt00270
Organism: Eubacterium maltosivorans (Prokaryotes > Bacteria > Clostridia > Eubacterium)
Derived from the reference map by orthology, which does not show that the pathway is active here.
Class: Metabolism > Amino acid metabolism

[Methionine biosynthesis, aspartate => homoserine => methionine (module M00017, complete in this genome)]
1. L-Aspartate => 4-Phospho-L-aspartate. ATP + L-Aspartate <=> ADP + 4-Phospho-L-aspartate (R00480, EC 2.7.2.4). Catalysed by aspartate kinase: CPZ25_007905, CPZ25_020400.
2. 4-Phospho-L-aspartate => L-Aspartate 4-semialdehyde. L-Aspartate 4-semialdehyde + Orthophosphate + NADP+ <=> 4-Phospho-L-aspartate + NADPH + H+ (R02291, EC 1.2.1.11). Catalysed by aspartate-semialdehyde dehydrogenase: CPZ25_020420.
3. L-Aspartate 4-semialdehyde <=> L-Homoserine. L-Homoserine + NAD+ <=> L-Aspartate 4-semialdehyde + NADH + H+ (R01773, EC 1.1.1.3). Catalysed by homoserine dehydrogenase: CPZ25_007910. Alternatively: L-Homoserine + NADP+ <=> L-Aspartate 4-semialdehyde + NADPH + H+ (R01775, EC 1.1.1.3). Catalysed by homoserine dehydrogenase: CPZ25_007910.
4. L-Homoserine <=> O-Succinyl-L-homoserine. Succinyl-CoA + L-Homoserine <=> CoA + O-Succinyl-L-homoserine (R01777, EC 2.3.1.46). Catalysed by homoserine O-succinyltransferase/O-acetyltransferase: CPZ25_013945.
5. O-Succinyl-L-homoserine => L-Cystathionine. O-Succinyl-L-homoserine + L-Cysteine <=> L-Cystathionine + Succinate (R03260, EC 2.5.1.48). Catalysed by cystathionine gamma-synthase: CPZ25_018575.
6. From the product of step 3: L-Homoserine => O-Phospho-L-homoserine. ATP + L-Homoserine <=> ADP + O-Phospho-L-homoserine (R01771, EC 2.7.1.39). Catalysed by homoserine kinase: CPZ25_007920.
7. O-Phospho-L-homoserine => L-Cystathionine. Reaction R13363. No gene is listed for this step.
8. L-Cystathionine => L-Homocysteine. L-Cystathionine + H2O <=> L-Homocysteine + Ammonia + Pyruvate (R01286, EC 4.4.1.13). Catalysed by cysteine-S-conjugate beta-lyase: CPZ25_018570.
9. L-Homocysteine => L-Methionine. 5-Methyltetrahydrofolate + L-Homocysteine <=> Tetrahydrofolate + L-Methionine (R00946, EC 2.1.1.13). Catalysed by 5-methyltetrahydrofolate--homocysteine methyltransferase: CPZ25_018550.

[Cysteine biosynthesis, serine => cysteine (module M00021, complete in this genome)]
1. L-Serine <=> O-Acetyl-L-serine. L-Serine + Acetyl-CoA <=> O-Acetyl-L-serine + CoA (R00586, EC 2.3.1.30). Catalysed by serine O-acetyltransferase: CPZ25_007615, CPZ25_005135.
2. O-Acetyl-L-serine + Hydrogen sulfide => L-Cysteine. O-Acetyl-L-serine + Hydrogen sulfide <=> L-Cysteine + Acetate (R00897, EC 2.5.1.47). Catalysed by cysteine synthase: cysK (CPZ25_013950), cysK (CPZ25_018580).

[Cysteine biosynthesis, methionine => cysteine (module M00609, partly present)]
1. L-Methionine => S-Adenosyl-L-methionine. Orthophosphate + Diphosphate + S-Adenosyl-L-methionine <=> ATP + L-Methionine + H2O (R00177, EC 2.5.1.6). Catalysed by S-adenosylmethionine synthetase: CPZ25_007735.
2. S-Adenosyl-L-methionine => S-Adenosyl-L-homocysteine. Reaction R10404. No gene is listed for this step.
3. S-Adenosyl-L-homocysteine => S-Ribosyl-L-homocysteine. S-Adenosyl-L-homocysteine + H2O <=> S-Ribosyl-L-homocysteine + Adenine (R00194, EC 3.2.2.9). Catalysed by adenosylhomocysteine nucleosidase: CPZ25_010860.
4. S-Ribosyl-L-homocysteine => L-Homocysteine. S-Ribosyl-L-homocysteine <=> (S)-4,5-Dihydroxypentane-2,3-dione + L-Homocysteine (R01291, EC 4.4.1.21). Catalysed by S-ribosylhomocysteine lyase: CPZ25_007310.
5. L-Homocysteine => L-Cystathionine. Reaction R10305. No gene is listed for this step.
6. L-Cystathionine <=> L-Cysteine. Reaction R01001. No gene is listed for this step.

[Further reactions]
* 5'-Methylthioadenosine => 5-Methylthio-D-ribose. 5'-Methylthioadenosine + H2O <=> Adenine + 5-Methylthio-D-ribose (R01401, EC 3.2.2.9). Catalysed by adenosylhomocysteine nucleosidase: CPZ25_010860.
* 5-Methylthio-D-ribose => S-Methyl-5-thio-D-ribose 1-phosphate. ATP + 5-Methylthio-D-ribose <=> ADP + S-Methyl-5-thio-D-ribose 1-phosphate (R04143, EC 2.7.1.100). Catalysed by 5-methylthioribose kinase: CPZ25_013380, CPZ25_017400, CPZ25_017405.
* 5'-Methylthioadenosine => S-Methyl-5-thio-D-ribose 1-phosphate. 5'-Methylthioadenosine + Orthophosphate <=> Adenine + S-Methyl-5-thio-D-ribose 1-phosphate (R01402, EC 2.4.2.28). Catalysed by 5'-methylthioadenosine phosphorylase: CPZ25_016685.
* S-Methyl-5-thio-D-ribose 1-phosphate <=> S-Methyl-5-thio-D-ribulose 1-phosphate (R04420, EC 5.3.1.23). Catalysed by methylthioribose-1-phosphate isomerase: mtnA (CPZ25_016690).
* 4-Methylthio-2-oxobutanoic acid => L-Methionine. 4-Methylthio-2-oxobutanoic acid + L-Glutamate <=> L-Methionine + 2-Oxoglutarate (R07396, EC 2.6.1.57). Catalysed by aromatic-amino-acid transaminase: CPZ25_001700.
* S-Adenosyl-L-methionine => S-Adenosyl-L-homocysteine. S-Adenosyl-L-methionine + DNA cytosine <=> S-Adenosyl-L-homocysteine + 5-Methylcytosine in DNA (R04858, EC 2.1.1.37). Catalysed by DNA (cytosine-5)-methyltransferase 1: CPZ25_009485.
* Methanethiol => L-Methionine. O-Acetyl-L-homoserine + Methanethiol <=> L-Methionine + Acetate (R00651, EC 2.5.1.49). Catalysed by O-acetylhomoserine (thiol)-lyase: CPZ25_013955.
* L-Aspartate 4-semialdehyde => L-Homocysteine. Hydrogen sulfide + L-Aspartate 4-semialdehyde + 2 Reduced ferredoxin + 2 H+ <=> L-Homocysteine + H2O + 2 Oxidized ferredoxin (R12505, EC 2.8.1.16). Catalysed by L-aspartate semialdehyde sulfurtransferase: CPZ25_018535; L-aspartate semialdehyde sulfurtransferase ferredoxin: CPZ25_018540.
* L-Homoserine => O-Acetyl-L-homoserine. Acetyl-CoA + L-Homoserine <=> CoA + O-Acetyl-L-homoserine (R01776, EC 2.3.1.31). Catalysed by homoserine O-succinyltransferase/O-acetyltransferase: CPZ25_013945.
* O-Acetyl-L-homoserine => L-Homocysteine. O-Acetyl-L-homoserine + Hydrogen sulfide <=> L-Homocysteine + Acetate (R01287, EC 2.5.1.49). Catalysed by O-acetylhomoserine (thiol)-lyase: CPZ25_013955.
* O-Acetyl-L-homoserine => L-Homocysteine. O-Acetyl-L-homoserine + Thiosulfate + Thioredoxin + H+ <=> L-Homocysteine + Sulfite + Thioredoxin disulfide + Acetate (R02026). Catalysed by cystathionine gamma-synthase: CPZ25_018575; O-acetylhomoserine (thiol)-lyase: CPZ25_013955.
* O-Acetyl-L-homoserine => L-Cystathionine. O-Acetyl-L-homoserine + L-Cysteine <=> L-Cystathionine + Acetate (R03217, EC 2.5.1.48). Catalysed by cystathionine gamma-synthase: CPZ25_018575.
* O-Succinyl-L-homoserine => 2-Oxobutanoate. O-Succinyl-L-homoserine + H2O <=> 2-Oxobutanoate + Succinate + Ammonia (R00999, EC 2.5.1.48). Catalysed by cystathionine gamma-synthase: CPZ25_018575.
* 2-Oxobutanoate <=> (S)-2-Aminobutanoate. (S)-2-Aminobutanoate + 2-Oxoglutarate <=> 2-Oxobutanoate + L-Glutamate (R10991, EC 2.6.1.42). Catalysed by branched-chain amino acid aminotransferase: CPZ25_012335.
* (S)-2-Aminobutanoate => gamma-L-Glutamyl-L-2-aminobutyrate. ATP + L-Glutamate + (S)-2-Aminobutanoate <=> ADP + Orthophosphate + gamma-L-Glutamyl-L-2-aminobutyrate (R10993, EC 6.3.2.2). Catalysed by glutamate---cysteine ligase: CPZ25_015920.
* O-Succinyl-L-homoserine => L-Homocysteine. O-Succinyl-L-homoserine + Hydrogen sulfide <=> L-Homocysteine + Succinate (R01288, EC 2.5.1.48). Catalysed by cystathionine gamma-synthase: CPZ25_018575.
* L-Cysteine <=> Pyruvate. L-Cysteine + H2O <=> Hydrogen sulfide + Pyruvate + Ammonia (R00782, EC 4.4.1.13). Catalysed by cysteine-S-conjugate beta-lyase: CPZ25_018570.
* 3-Sulfino-L-alanine => 3-Sulfinylpyruvate. 3-Sulfino-L-alanine + 2-Oxoglutarate <=> 3-Sulfinylpyruvate + L-Glutamate (R02619, EC 2.6.1.1). Catalysed by aspartate aminotransferase: CPZ25_008170, CPZ25_014140.
* L-Cysteine <=> Mercaptopyruvate. L-Cysteine + 2-Oxoglutarate <=> Mercaptopyruvate + Glutamate (R00896, EC 2.6.1.1). Catalysed by aspartate aminotransferase: CPZ25_008170, CPZ25_014140.
* L-Cysteate <=> 3-Sulfopyruvate. L-Cysteate + 2-Oxoglutarate <=> 3-Sulfopyruvate + L-Glutamate (R02433, EC 2.6.1.1). Catalysed by aspartate aminotransferase: CPZ25_008170, CPZ25_014140.
* L-Cystine => Thiocysteine. L-Cystine + H2O <=> Pyruvate + Ammonia + Thiocysteine (R02408, EC 4.4.1.13). Catalysed by cysteine-S-conjugate beta-lyase: CPZ25_018570.
* L-Serine => Dehydroalanine. L-Serine <=> Dehydroalanine + H2O (R00590, EC 4.3.1.17). Catalysed by L-serine dehydratase: CPZ25_013610, CPZ25_012165, sdaAB (CPZ25_000180), sdaAA (CPZ25_000185).
* O-Phospho-L-serine <=> 3-Phosphonooxypyruvate. O-Phospho-L-serine + 2-Oxoglutarate <=> 3-Phosphonooxypyruvate + L-Glutamate (R04173, EC 2.6.1.52). Catalysed by phosphoserine aminotransferase: CPZ25_016585.
* 3-Phosphonooxypyruvate <=> 3-Phospho-D-glycerate. 3-Phospho-D-glycerate + NAD+ <=> 3-Phosphonooxypyruvate + NADH + H+ (R01513, EC 1.1.1.95). Catalysed by D-3-phosphoglycerate dehydrogenase / 2-oxoglutarate reductase: CPZ25_016590, CPZ25_014755, CPZ25_015160.
* O-Phospho-L-serine => L-Cysteine. O-Phospho-L-serine + Hydrogen sulfide <=> L-Cysteine + Orthophosphate (R07274, EC 2.5.1.47). Catalysed by cysteine synthase: cysK.
* O-Acetyl-L-serine => S-Sulfo-L-cysteine. O-Acetyl-L-serine + Thiosulfate <=> S-Sulfo-L-cysteine + Acetate (R03132, EC 2.5.1.144). Catalysed by S-sulfo-L-cysteine synthase (O-acetyl-L-serine-dependent): cysM (CPZ25_016505).

[Modules complete in this genome]
* Cysteine biosynthesis, serine => cysteine (M00021)
* Methionine biosynthesis, aspartate => homoserine => methionine (M00017)
